Pavir.5NG111100 targets
Panicum virgatum, PlantRegMap

Method: promoter motif matches that lie in conserved elements or pass the FunTFBS conservation filter

Targets with a functional binding site (FunTFBS) (12):
Pavir.5KG611900, Pavir.3NG048300, Pavir.2NG033200, Pavir.7KG043000, Pavir.2KG435300, Pavir.4NG250900, Pavir.7KG163500, Pavir.8KG400000, Pavir.5NG522900, Pavir.3NG163200, Pavir.1KG425500, Pavir.2NG025600

Targets with a motif in a conserved element (85):
Pavir.1KG113400, Pavir.1KG276900, Pavir.1KG277900, Pavir.1KG309600, Pavir.1KG313700, Pavir.1KG329900, Pavir.1KG353900, Pavir.1KG489900, Pavir.1KG504900, Pavir.1NG285000, Pavir.1NG305200, Pavir.1NG330600, Pavir.1NG425200, Pavir.1NG468100, Pavir.1NG511300, Pavir.1NG535900, Pavir.1NG548900, Pavir.1NG549000, Pavir.1NG554400, Pavir.1NG554500, Pavir.1NG563100, Pavir.2KG026500, Pavir.2KG282300, Pavir.2KG513200, Pavir.2KG570800,
Pavir.2NG181500, Pavir.2NG220400, Pavir.2NG618200, Pavir.3KG158600, Pavir.3KG346100, Pavir.3KG346200, Pavir.3KG411700, Pavir.3KG435700, Pavir.3NG098300, Pavir.3NG164500, Pavir.4NG119900, Pavir.4NG273900, Pavir.5KG113900, Pavir.5KG141100, Pavir.5KG418600, Pavir.5KG437700, Pavir.5KG566200, Pavir.5KG571500, Pavir.5KG715100, Pavir.5KG736100, Pavir.5NG122300, Pavir.5NG270900, Pavir.5NG276500, Pavir.5NG424900, Pavir.5NG501400,
Pavir.5NG576000, Pavir.5NG576100, Pavir.6KG051500, Pavir.6KG320400, Pavir.6NG057500, Pavir.6NG139200, Pavir.6NG295600, Pavir.6NG312700, Pavir.6NG349800, Pavir.7KG161200, Pavir.7NG262700, Pavir.7NG304600, Pavir.7NG338800, Pavir.7NG338900, Pavir.8KG229500, Pavir.8KG287800, Pavir.8NG052100, Pavir.8NG067900, Pavir.8NG146300, Pavir.8NG248800, Pavir.9KG264000, Pavir.9KG506000, Pavir.9KG572100, Pavir.9NG123600, Pavir.9NG287000,
Pavir.9NG396900, Pavir.9NG520600, Pavir.9NG540800, Pavir.9NG540900, Pavir.9NG677800, Pavir.9NG699300, Pavir.J042800, Pavir.J293800, Pavir.J584700, Pavir.J766600
